Cysteine biosynthesis in Candidatus Tokpelaia hoelldoblerii

Genome GCA_002005325.1 (Alphaproteobacteria); 2 of 8 orthologous groups present.

- CysE, Serine acetyltransferase (COG1045; EC 2.3.1.30): BHV28_10170 (AQS41711.1, 275 aa)
  L-serine + acetyl-CoA = O-acetyl-L-serine + CoA
- CysK, Cysteine synthase (COG0031; EC 2.5.1.47): BHV28_01590 (AQS40884.1, 323 aa)
  O-acetyl-L-serine + hydrogen sulfide = L-cysteine + acetate
Not found in this genome: CysN (COG2895), MET3 (COG2046), CysC (COG0529), CysH (COG0175), CysJ (COG0369), CysI (COG0155)
